Benzoate degradation - Gordonia sihwensis
KEGG pathway gsi00362
Organism: Gordonia sihwensis (Prokaryotes > Bacteria > Actinomycetota > Gordonia)
The steps and any description are KEGG's general ones. This genome's genes are matched to them by orthology.
Class: Metabolism > Xenobiotics biodegradation and metabolism

## Catechol ortho-cleavage, catechol => 3-oxoadipate (module M00568, partly present)
1. Catechol => cis,cis-Muconate. Catechol + Oxygen <=> cis,cis-Muconate (R00817, EC 1.13.11.1). Catalysed by catechol 1,2-dioxygenase: catA (P5P27_00400).
2. cis,cis-Muconate <=> (S)-5-Oxo-2,5-dihydrofuran-2-acetate. Reaction R06989. No gene is listed for this step.
3. (S)-5-Oxo-2,5-dihydrofuran-2-acetate <=> 2-Oxo-2,3-dihydrofuran-5-acetate (R06990, EC 5.3.3.4). Catalysed by muconolactone D-isomerase: catC (P5P27_00405).
4. 2-Oxo-2,3-dihydrofuran-5-acetate => 3-Oxoadipate. 2-Oxo-2,3-dihydrofuran-5-acetate + H2O <=> 3-Oxoadipate (R02991, EC 3.1.1.24). Catalysed by 3-oxoadipate enol-lactonase: pcaD (P5P27_00365); 3-oxoadipate enol-lactonase / 4-carboxymuconolactone decarboxylase: pcaC (P5P27_04585).

## Further reactions
* Cyclohexane-1-carboxylate => Cyclohexane-1-carbonyl-CoA. Cyclohexane-1-carboxylate + CoA + ATP <=> Cyclohexane-1-carbonyl-CoA + AMP + Diphosphate (R05620, EC 6.2.1.-). Catalysed by cyclohexanecarboxylate-CoA ligase: P5P27_10445.
* Benzene => Phenol. Benzene + Oxygen + NADH + H+ <=> Phenol + NAD+ + H2O (R10042, EC 1.14.13.244). Catalysed by phenol/toluene 2-monooxygenase (NADH) P3/A3: P5P27_15500; phenol/toluene 2-monooxygenase (NADH) P1/A1: P5P27_15510; phenol/toluene 2-monooxygenase (NADH) P2/A2: P5P27_15505; phenol/toluene 2-monooxygenase (NADH) P4/A4: P5P27_15495; phenol/toluene 2-monooxygenase (NADH) P5/A5: P5P27_15490.
* Phenol => Catechol. Phenol + Oxygen + NADH + H+ <=> Catechol + NAD+ + H2O (R10043, EC 1.14.13.244). Catalysed by phenol/toluene 2-monooxygenase (NADH) P3/A3: P5P27_15500; phenol/toluene 2-monooxygenase (NADH) P1/A1: P5P27_15510; phenol/toluene 2-monooxygenase (NADH) P2/A2: P5P27_15505; phenol/toluene 2-monooxygenase (NADH) P4/A4: P5P27_15495; phenol/toluene 2-monooxygenase (NADH) P5/A5: P5P27_15490.
* Cyclohexane-1-carboxylate => trans-4-Hydroxycyclohexanecarboxylate. Cyclohexane-1-carboxylate + 2 Reduced ferredoxin + Oxygen + 2 H+ <=> trans-4-Hydroxycyclohexanecarboxylate + 2 Oxidized ferredoxin + H2O (R13327, EC 1.14.15.40). Catalysed by 3-phenylpropionate/trans-cinnamate dioxygenase ferredoxin reductase component: P5P27_18220, P5P27_00730.
* 2-Hydroxy-2,4-pentadienoate => 4-Hydroxy-2-oxopentanoate. 2-Hydroxy-2,4-pentadienoate + H2O <=> 4-Hydroxy-2-oxopentanoate (R02601, EC 4.2.1.80). Catalysed by 2-keto-4-pentenoate hydratase: P5P27_10805.
* 4-Hydroxy-2-oxopentanoate => Acetaldehyde + Pyruvate. Acetaldehyde + Pyruvate <=> 4-Hydroxy-2-oxopentanoate (R00750, EC 4.1.3.39). Catalysed by 4-hydroxy 2-oxovalerate aldolase: dmpG (P5P27_10795).
* Acetaldehyde <=> Acetyl-CoA. Acetaldehyde + CoA + NAD+ <=> Acetyl-CoA + NADH + H+ (R00228, EC 1.2.1.10). Catalysed by acetaldehyde dehydrogenase: P5P27_10800.
* 2-Hydroxymuconate semialdehyde => 2-Hydroxymuconate. 2-Hydroxymuconate semialdehyde + NAD+ + H2O <=> 2-Hydroxymuconate + NADH + H+ (R02762, EC 1.2.1.85). Catalysed by aminomuconate-semialdehyde/2-hydroxymuconate-6-semialdehyde dehydrogenase: P5P27_10840.
* 2-Hydroxymuconate <=> gamma-Oxalocrotonate (R03966, EC 5.3.2.6). Catalysed by 4-oxalocrotonate tautomerase: P5P27_10995.
* gamma-Oxalocrotonate => 2-Hydroxy-2,4-pentadienoate. gamma-Oxalocrotonate <=> 2-Hydroxy-2,4-pentadienoate + CO2 (R02602, EC 4.1.1.77). Catalysed by 2-oxo-3-hexenedioate decarboxylase: P5P27_10835.
* Benzene-1,2,4-triol => 3-Hydroxy-cis,cis-muconate. Benzene-1,2,4-triol + Oxygen <=> 3-Hydroxy-cis,cis-muconate (R04061, EC 1.13.11.37). Catalysed by hydroxyquinol 1,2-dioxygenase: P5P27_08335.
* 2-Maleylacetate => 3-Oxoadipate. 3-Oxoadipate + NAD+ <=> 2-Maleylacetate + NADH + H+ (R02988, EC 1.3.1.32). Catalysed by maleylacetate reductase: P5P27_08340.
* 3-Oxoadipate => 3-Oxoadipyl-CoA. Succinyl-CoA + 3-Oxoadipate <=> Succinate + 3-Oxoadipyl-CoA (R02990, EC 2.8.3.6). Catalysed by 3-oxoadipate CoA-transferase, alpha subunit: P5P27_15530; 3-oxoadipate CoA-transferase, beta subunit: P5P27_15525.
* 3-Oxoadipyl-CoA => Succinyl-CoA + Acetyl-CoA. Succinyl-CoA + Acetyl-CoA <=> CoA + 3-Oxoadipyl-CoA (R00829, EC 2.3.1.16). Catalysed by acetyl-CoA acyltransferase: P5P27_04540, P5P27_07135.
* 2-Maleylacetate => 3-Oxoadipate. 3-Oxoadipate + NADP+ <=> 2-Maleylacetate + NADPH + H+ (R02989, EC 1.3.1.32). Catalysed by maleylacetate reductase: P5P27_08340.
* 3,4-Dihydroxybenzoate => 3-Carboxy-cis,cis-muconate. 3,4-Dihydroxybenzoate + Oxygen <=> 3-Carboxy-cis,cis-muconate (R01631, EC 1.13.11.3). Catalysed by protocatechuate 3,4-dioxygenase, alpha subunit: pcaG (P5P27_04595); protocatechuate 3,4-dioxygenase, beta subunit: pcaH (P5P27_04600).
* 3-Carboxy-cis,cis-muconate => 2-Carboxy-2,5-dihydro-5-oxofuran-2-acetate. 2-Carboxy-2,5-dihydro-5-oxofuran-2-acetate <=> 3-Carboxy-cis,cis-muconate (R03307, EC 5.5.1.2). Catalysed by 3-carboxy-cis,cis-muconate cycloisomerase: P5P27_04590.
* 2-Carboxy-2,5-dihydro-5-oxofuran-2-acetate <=> 2-Oxo-2,3-dihydrofuran-5-acetate. 2-Carboxy-2,5-dihydro-5-oxofuran-2-acetate <=> 2-Oxo-2,3-dihydrofuran-5-acetate + CO2 (R03470, EC 4.1.1.44). Catalysed by 4-carboxymuconolactone decarboxylase: P5P27_02120; 3-oxoadipate enol-lactonase / 4-carboxymuconolactone decarboxylase: pcaC.
* 4-Hydroxybenzoate <=> 3,4-Dihydroxybenzoate. 4-Hydroxybenzoate + Oxygen + NADPH + H+ <=> 3,4-Dihydroxybenzoate + NADP+ + H2O (R01298, EC 1.14.13.2). Catalysed by p-hydroxybenzoate 3-monooxygenase: P5P27_03660.
* 3-Hydroxypimeloyl-CoA => 3-Oxopimeloyl-CoA. 3-Hydroxypimeloyl-CoA + NAD+ <=> 3-Oxopimeloyl-CoA + NADH + H+ (R05305, EC 1.1.1.35). Catalysed by 3-hydroxyacyl-CoA dehydrogenase / enoyl-CoA hydratase / 3-hydroxybutyryl-CoA epimerase: P5P27_18255.
* 3-Oxopimeloyl-CoA => Glutaryl-CoA. 3-Oxopimeloyl-CoA + CoA <=> Glutaryl-CoA + Acetyl-CoA (R05586, EC 2.3.1.16). Catalysed by acetyl-CoA acyltransferase: P5P27_04540, P5P27_07135.
* Glutaryl-CoA => Crotonoyl-CoA. Glutaryl-CoA + Electron-transferring flavoprotein <=> Crotonoyl-CoA + Reduced electron-transferring flavoprotein + CO2 (R02488, EC 1.3.8.6). Catalysed by glutaryl-CoA dehydrogenase: P5P27_00205.
* Crotonoyl-CoA => (S)-3-Hydroxybutanoyl-CoA. (S)-3-Hydroxybutanoyl-CoA <=> Crotonoyl-CoA + H2O (R03026, EC 4.2.1.17). Catalysed by enoyl-CoA hydratase: P5P27_01755, P5P27_13625; 3-hydroxyacyl-CoA dehydrogenase / enoyl-CoA hydratase / 3-hydroxybutyryl-CoA epimerase: P5P27_18255.
* (S)-3-Hydroxybutanoyl-CoA => Acetoacetyl-CoA. (S)-3-Hydroxybutanoyl-CoA + NADP+ <=> Acetoacetyl-CoA + NADPH + H+ (R01976, EC 1.1.1.157). Catalysed by 3-hydroxybutyryl-CoA dehydrogenase: P5P27_04095, P5P27_10440, P5P27_14245, P5P27_20320, P5P27_20455, P5P27_01110.
* Acetoacetyl-CoA => Acetyl-CoA. 2 Acetyl-CoA <=> CoA + Acetoacetyl-CoA (R00238, EC 2.3.1.16, 2.3.1.9). Catalysed by acetyl-CoA C-acetyltransferase: P5P27_04145, P5P27_05985, P5P27_06905, P5P27_13935, P5P27_16315, P5P27_18260, P5P27_00360, P5P27_00555, P5P27_00745, P5P27_01190, P5P27_01215; acetyl-CoA acyltransferase: P5P27_04540, P5P27_07135.
* Benzoate => (1R,6S)-1,6-Dihydroxycyclohexa-2,4-diene-1-carboxylate. Benzoate + NADH + H+ + Oxygen <=> (1R,6S)-1,6-Dihydroxycyclohexa-2,4-diene-1-carboxylate + NAD+ (R05621, EC 1.14.12.10). Catalysed by benzoate/toluate 1,2-dioxygenase subunit alpha: benA (P5P27_00385); benzoate/toluate 1,2-dioxygenase subunit beta: benB (P5P27_00380); benzoate/toluate 1,2-dioxygenase reductase component: benC (P5P27_00375).
* Benzoate => (1R,6S)-1,6-Dihydroxycyclohexa-2,4-diene-1-carboxylate. Benzoate + NADPH + H+ + Oxygen <=> (1R,6S)-1,6-Dihydroxycyclohexa-2,4-diene-1-carboxylate + NADP+ (R05622, EC 1.14.12.10). Catalysed by benzoate/toluate 1,2-dioxygenase subunit alpha: benA; benzoate/toluate 1,2-dioxygenase subunit beta: benB; benzoate/toluate 1,2-dioxygenase reductase component: benC.
